One subsystem of EMBL GEMs Arachidicoccus rhizosphaerae Vu 144, a genome-scale metabolic model of Arachidicoccus rhizosphaerae Vu 144: 27 reactions and 11 genes.
The model file names no subsystems; reactions are grouped by the subsystem or pathway that their identifiers have in BiGG, VMH, KEGG or MetaCyc, so a group may be only a fragment of its pathway.

1. D-alanine-D-alanine dipeptidase, EC 3.4.13.22
   D-Alanyl-D-alanine + H2O => 2 D-Alanine  (cytosol)
   Genes: WP_091397570.1

2. Murein D,D-endopeptidase (murein5px4p) (periplasm)
   H2O + Two disacharide linked murein units, pentapeptide crosslinked tetrapeptide (A2pm->D-ala) (middle of chain) => Two linked disacharide pentapeptide and tetrapeptide murein units (uncrosslinked, middle of chain)  (periplasm)
   Genes: WP_091396554.1

3. Murein D,D-endopeptidase (murein4px4px4p) (periplasm)
   H2O + Three disacharide linked murein units (tetrapeptide crosslinked tetrapeptide (A2pm->D-ala) & tetrapeptide corsslinked tetrapeptide (A2pm->D-ala)) (middle of chain) => Three disacharide linked murein units (tetrapeptide crosslinked tetrapeptide (A2pm->D-ala), one uncrosslinked tetrapaptide) (middle of chain)  (periplasm)
   Genes: WP_091396554.1

4. Murein lytic transglycosylase (murein4px4p4p) (periplasm)
   Three disacharide linked murein units (tetrapeptide crosslinked tetrapeptide (A2pm->D-ala), one uncrosslinked tetrapaptide) (middle of chain) => N-Acetyl-D-glucosamine(anhydrous)N-Acetylmuramyl-tetrapeptide + Two disacharide linked murein units, tetrapeptide corsslinked tetrapeptide (A2pm->D-ala) (middle of chain)  (periplasm)
   Genes: WP_091395297.1

5. N-Acetyl-D-glucosamine(anhydrous)N-Acetylmuramyl-tetrapeptide amidase (periplasm)
   N-Acetyl-D-glucosamine(anhydrous)N-Acetylmuramyl-tetrapeptide + H2O => L-alanine-D-glutamate-meso-2,6-diaminoheptanedioate-D-alanine + N-Acetyl-D-glucosamine(anhydrous)N-Acetylmuramic acid  (periplasm)
   Genes: WP_091392733.1

6. Tetrapeptide (LalaDgluMdapDala) transport via ABC system (periplasm)
   ATP [cytosol] + H2O [cytosol] + L-alanine-D-glutamate-meso-2,6-diaminoheptanedioate-D-alanine [periplasm] => L-alanine-D-glutamate-meso-2,6-diaminoheptanedioate-D-alanine [cytosol] + ADP [cytosol] + H+ [cytosol] + Phosphate [cytosol]

7. Tetrapeptide L,D-carboxypeptidase
   L-alanine-D-glutamate-meso-2,6-diaminoheptanedioate-D-alanine + H2O => L-alanine-D-glutamate-meso-2,6-diaminoheptanedioate + D-Alanine  (cytosol)
   Genes: WP_091398565.1

8. UDP-N-acetylmuramate:L-alanyl-gamma-D-glutamyl-meso-diaminopimelate ligase
   L-alanine-D-glutamate-meso-2,6-diaminoheptanedioate + ATP + UDP-N-acetylmuramate => ADP + H+ + Phosphate + UDP-N-acetylmuramoyl-L-alanyl-D-gamma-glutamyl-meso-2,6-diaminopimelate  (cytosol)
   Genes: WP_091399000.1

9. UDP-N-acetylmuramate:L-alanyl-gamma-D-glutamyl-meso-diaminopimelate-D-alanine ligase
   L-alanine-D-glutamate-meso-2,6-diaminoheptanedioate-D-alanine + ATP + UDP-N-acetylmuramate => ADP + H+ + Phosphate + UDP-N-acetylmuramoyl-L-alanyl-D-gamma-glutamyl-meso-2,6-diaminopimelate-D-alanine  (cytosol)
   Genes: WP_091399000.1

10. UDP-N-acetylmuramoyl-L-alanyl-D-gamma-glutamyl-meso-2,6-diaminopimelate-D-alanine L,D-carboxypeptidase
   H2O + UDP-N-acetylmuramoyl-L-alanyl-D-gamma-glutamyl-meso-2,6-diaminopimelate-D-alanine => D-Alanine + UDP-N-acetylmuramoyl-L-alanyl-D-gamma-glutamyl-meso-2,6-diaminopimelate  (cytosol)
   Genes: WP_091398565.1

11. N-Acetyl-D-glucosamine(anhydrous)N-Acetylmuramyl-tetrapeptide L,D-carboxypeptidase (periplasmic)
   N-Acetyl-D-glucosamine(anhydrous)N-Acetylmuramyl-tetrapeptide + H2O => D-Alanine + N-Acetyl-D-glucosamine(anhydrous)N-Acetylmuramyl-tripeptide  (periplasm)

12. N-Acetyl-D-glucosamine(anhydrous)N-Acetylmuramyl-tripeptide amidase (periplasm)
   N-Acetyl-D-glucosamine(anhydrous)N-Acetylmuramyl-tripeptide + H2O => L-alanine-D-glutamate-meso-2,6-diaminoheptanedioate + N-Acetyl-D-glucosamine(anhydrous)N-Acetylmuramic acid  (periplasm)
   Genes: WP_091392733.1

13. Tripeptide (LalaDgluMdap) transport via ABC system (periplasm)
   ATP [cytosol] + H2O [cytosol] + L-alanine-D-glutamate-meso-2,6-diaminoheptanedioate [periplasm] => L-alanine-D-glutamate-meso-2,6-diaminoheptanedioate [cytosol] + ADP [cytosol] + H+ [cytosol] + Phosphate [cytosol]

14. GlcNAc-anhMurNAc tripeptide transport in via proton symport (periplasm)
   N-Acetyl-D-glucosamine(anhydrous)N-Acetylmuramyl-tripeptide [periplasm] + H+ [periplasm] => N-Acetyl-D-glucosamine(anhydrous)N-Acetylmuramyl-tripeptide [cytosol] + H+ [cytosol]

15. N-Acetyl-D-glucosamine(anhydrous)N-Acetylmuramyl-tripeptide amidase
   N-Acetyl-D-glucosamine(anhydrous)N-Acetylmuramyl-tripeptide + H2O => L-alanine-D-glutamate-meso-2,6-diaminoheptanedioate + N-Acetyl-D-glucosamine(anhydrous)N-Acetylmuramic acid  (cytosol)
   Genes: WP_091392733.1

16. N-Acetyl-D-glucosamine(anhydrous)N-Acetylmuramyl beta -1,4-N-acetylglucosaminidase
   N-Acetyl-D-glucosamine(anhydrous)N-Acetylmuramic acid + H2O => N-Acetyl-D-glucosamine + 1,6-anhydrous-N-Acetylmuramate  (cytosol)

17. N-acetylglucosamine kinase, EC 2.7.1.59
   N-Acetyl-D-glucosamine + ATP => N-Acetyl-D-glucosamine 6-phosphate + ADP + H+  (cytosol)

18. 1,6-anhydrous-N-Acetylmuramate kinase
   1,6-anhydrous-N-Acetylmuramate + ATP + H2O => N-acetylmuramate 6-phosphate + ADP + H+  (cytosol)
   Genes: WP_091397784.1

19. GlcNAc-anhMurNAc tetrapeptide transport in via proton symport (periplasm)
   N-Acetyl-D-glucosamine(anhydrous)N-Acetylmuramyl-tetrapeptide [periplasm] + H+ [periplasm] => N-Acetyl-D-glucosamine(anhydrous)N-Acetylmuramyl-tetrapeptide [cytosol] + H+ [cytosol]

20. N-Acetyl-D-glucosamine(anhydrous)N-Acetylmuramyl-tetrapeptide amidase
   N-Acetyl-D-glucosamine(anhydrous)N-Acetylmuramyl-tetrapeptide + H2O => L-alanine-D-glutamate-meso-2,6-diaminoheptanedioate-D-alanine + N-Acetyl-D-glucosamine(anhydrous)N-Acetylmuramic acid  (cytosol)
   Genes: WP_091392733.1

21. N-Acetyl-D-glucosamine(anhydrous)N-Acetylmuramyl-tetrapeptide L,D-carboxypeptidase
   N-Acetyl-D-glucosamine(anhydrous)N-Acetylmuramyl-tetrapeptide + H2O => D-Alanine + N-Acetyl-D-glucosamine(anhydrous)N-Acetylmuramyl-tripeptide  (cytosol)
   Genes: WP_091398565.1

22. Murein D,D-endopeptidase (murein4px4p) (periplasm)
   H2O + Two disacharide linked murein units, tetrapeptide corsslinked tetrapeptide (A2pm->D-ala) (middle of chain) => Two linked disacharide tetrapeptide murein units (uncrosslinked, middle of chain)  (periplasm)
   Genes: WP_091396554.1

23. Murein lytic transglycosylase (murein4p4p) (periplasm)
   Two linked disacharide tetrapeptide murein units (uncrosslinked, middle of chain) => 2 N-Acetyl-D-glucosamine(anhydrous)N-Acetylmuramyl-tetrapeptide  (periplasm)
   Genes: WP_091395297.1

24. Murein L,D-endopeptidase (murein3px3p) (periplasm)
   H2O + Two disacharide linked murein units, tripeptide crosslinked tripeptide (A2pm->A2pm) (middle of chain) => Two linked disacharide tripeptide murein units (uncrosslinked, middle of chain)  (periplasm)
   Genes: WP_091394546.1 or WP_091395121.1 or WP_091399906.1 or WP_091401425.1

25. Murein lytic transglycosylase (murein3p3p) (periplasm)
   Two linked disacharide tripeptide murein units (uncrosslinked, middle of chain) => 2 N-Acetyl-D-glucosamine(anhydrous)N-Acetylmuramyl-tripeptide  (periplasm)
   Genes: WP_091395297.1

26. Murein L,D-endopeptidase (murein5px3p) (periplasm)
   H2O + Two disacharide linked murein units, pentapeptide corsslinked tripeptide (A2pm->A2pm) (middle of chain) => Two linked disacharide pentapeptide and tripeptide murein units (uncrosslinked, middle of chain)  (periplasm)
   Genes: WP_091394546.1 or WP_091395121.1 or WP_091399906.1 or WP_091401425.1

27. Murein lytic transglycosylase (murein4p3p) (periplasm)
   Two linked disacharide tetrapeptide and tripeptide murein units (uncrosslinked, middle of chain) => N-Acetyl-D-glucosamine(anhydrous)N-Acetylmuramyl-tripeptide + N-Acetyl-D-glucosamine(anhydrous)N-Acetylmuramyl-tetrapeptide  (periplasm)
   Genes: WP_091395297.1

Genes: WP_091398565.1, WP_091392733.1, WP_091397570.1, WP_091397784.1, WP_091396554.1, WP_091394546.1, WP_091395121.1, WP_091399906.1, WP_091401425.1, WP_091395297.1, WP_091399000.1

Subsystem: Murein Recycling